A KEGG organism pathway
Organism: Tenacibaculum pacificus (Prokaryotes > Bacteria > Bacteroidota > Tenacibaculum)
Genes are placed on KEGG's reference pathway by orthology. The organism may not use every step.

## Reactions
  1-Acyl-sn-glycerol 3-phosphate => Phosphatidate. Phosphatidate + CoA <=> 1-Acyl-sn-glycerol 3-phosphate + Acyl-CoA (R02241, EC 2.3.1.51). Catalysed by 1-acyl-sn-glycerol-3-phosphate acyltransferase: PG913_00750.
  D-Glyceraldehyde <=> D-Glycerate. D-Glyceraldehyde + NAD+ + H2O <=> D-Glycerate + NADH + H+ (R01752, EC 1.2.1.3). Catalysed by aldehyde dehydrogenase (NAD+): PG913_11240.

The pathway described above: Glycerolipid metabolism - Tenacibaculum pacificus
KEGG pathway tpac00561
Class: Metabolism > Lipid metabolism
